MapMan bin: Protein homeostasis > proteolysis > serine-type peptidase activities > chloroplast Clp-type protease complex > non-proteolytic core component ClpR
Species: Sorghum bicolor
Database: MapMan bin assignment (PLAZA 5.0)
Identifier: 19.4.2.9.2
Parent bin: Protein homeostasis > proteolysis > serine-type peptidase activities > chloroplast Clp-type protease complex

Genes assigned to this bin (3):
- LOC8066561 (ATP-dependent Clp protease proteolytic subunit-related protein 1, chloroplastic)
- LOC8082668 (ATP-dependent Clp protease proteolytic subunit-related protein 3, chloroplastic)
- LOC8074526 (ATP-dependent Clp protease proteolytic subunit-related protein 4, chloroplastic)
